Tyrosine, Tryptophan, and Phenylalanine Metabolism in Sphingopyxis terrae NBRC 15098 203 1
Subsystem of EMBL GEMs Sphingopyxis terrae NBRC 15098 203 1, a genome-scale metabolic model of Sphingopyxis terrae NBRC 15098 203 1. It holds 19 reactions and 21 genes.
The model file names no subsystems; reactions are grouped by the subsystem or pathway that their identifiers have in BiGG, VMH, KEGG or MetaCyc, so a group may be only a fragment of its pathway.

1. 3-deoxy-D-arabino-heptulosonate 7-phosphate synthetase, EC 2.5.1.54
   D-Erythrose 4-phosphate + H2O + Phosphoenolpyruvate -> 2-Dehydro-3-deoxy-D-arabino-heptonate 7-phosphate + Phosphate  (cytosol)
   Genes: WP_062900691.1

2. 3-dehydroquinate synthase, EC 4.2.3.4
   2-Dehydro-3-deoxy-D-arabino-heptonate 7-phosphate -> 3-Dehydroquinate + Phosphate  (cytosol)
   Genes: WP_062901900.1

3. 3-dehydroquinate dehydratase, irreversible, EC 4.2.1.10
   3-Dehydroquinate -> 3-Dehydroshikimate + H2O  (cytosol)
   Genes: WP_062902136.1 or WP_062902761.1

4. Shikimate dehydrogenase, EC 1.1.1.282
   3-Dehydroshikimate + H+ + Nicotinamide adenine dinucleotide phosphate - reduced <-> Nicotinamide adenine dinucleotide phosphate + Shikimate  (cytosol)
   Genes: WP_062901399.1

5. Shikimate kinase, EC 2.7.1.71
   ATP + Shikimate -> ADP + H+ + Shikimate 5-phosphate  (cytosol)
   Genes: WP_062901901.1

6. 3-phosphoshikimate 1-carboxyvinyltransferase, EC 2.5.1.19
   Phosphoenolpyruvate + Shikimate 5-phosphate <-> 5-O-(1-Carboxyvinyl)-3-phosphoshikimate + Phosphate  (cytosol)
   Genes: WP_062903213.1

7. Chorismate synthase, EC 4.2.3.5
   5-O-(1-Carboxyvinyl)-3-phosphoshikimate -> Chorismate + Phosphate  (cytosol)
   Genes: WP_062902027.1

8. Anthranilate synthase, EC 4.1.3.27
   Chorismate + L-Glutamine -> Anthranilate + L-Glutamate + H+ + Pyruvate  (cytosol)
   Genes: WP_062902640.1 or (WP_003043867.1 and WP_062902640.1)

9. Anthranilate phosphoribosyltransferase, EC 2.4.2.18
   Anthranilate + 5-Phospho-alpha-D-ribose 1-diphosphate -> Diphosphate + N-(5-Phospho-D-ribosyl)anthranilate  (cytosol)
   Genes: WP_062902640.1 or WP_062902642.1

10. Phosphoribosylanthranilate isomerase (irreversible), EC 5.3.1.24
   N-(5-Phospho-D-ribosyl)anthranilate -> 1-(2-Carboxyphenylamino)-1-deoxy-D-ribulose 5-phosphate  (cytosol)
   Genes: WP_062902479.1

11. Indole-3-glycerol-phosphate synthase, EC 4.1.1.48
   1-(2-Carboxyphenylamino)-1-deoxy-D-ribulose 5-phosphate + H+ -> C'-(3-Indolyl)-glycerol 3-phosphate + CO2 + H2O  (cytosol)
   Genes: WP_062902643.1

12. Tryptophan synthase (indoleglycerol phosphate), EC 4.2.1.20
   C'-(3-Indolyl)-glycerol 3-phosphate + L-Serine -> Glyceraldehyde 3-phosphate + H2O + L-Tryptophan  (cytosol)
   Genes: WP_062902480.1 and WP_062903211.1

13. Tryptophan synthase (indoleglycerol phosphate), EC 4.2.1.20
   C'-(3-Indolyl)-glycerol 3-phosphate -> Glyceraldehyde 3-phosphate + Indole  (cytosol)
   Genes: WP_062902480.1

14. Tryptophan synthase (indole), EC 4.2.1.20
   Indole + L-Serine -> H2O + L-Tryptophan  (cytosol)
   Genes: WP_062903211.1

15. Phenylalanine transaminase, EC 2.6.1.9
   2-Oxoglutarate + L-Phenylalanine <-> L-Glutamate + Phenylpyruvate  (cytosol)
   Genes: WP_062901013.1 or WP_062901341.1 or WP_082820030.1

16. Tyrosine transaminase, EC 2.6.1.1, 2.6.1.5, 2.6.1.57
   2-Oxoglutarate + L-Tyrosine <-> 3-(4-Hydroxyphenyl)pyruvate + L-Glutamate  (cytosol)
   Genes: WP_062901013.1 or WP_062901341.1 or WP_082820030.1

17. Chorismate mutase, EC 5.4.99.5
   Chorismate -> Prephenate  (cytosol)
   Genes: WP_058812022.1

18. Prephenate dehydrogenase, EC 1.3.1.12
   Nicotinamide adenine dinucleotide + Prephenate -> 3-(4-Hydroxyphenyl)pyruvate + CO2 + Nicotinamide adenine dinucleotide - reduced  (cytosol)
   Genes: WP_058812022.1 or WP_062901340.1 or WP_062903213.1

19. Prephenate dehydratase, EC 4.2.1.91
   H+ + Prephenate -> CO2 + H2O + Phenylpyruvate  (cytosol)
   Genes: WP_062903135.1